Glyoxylate and dicarboxylate metabolism in unclassified Ruminococcaceae (metagenomic species pangenome msp_2014)
Subsystem of Gut microbiome atlas model msp_2014, a genome-scale metabolic model of unclassified Ruminococcaceae (metagenomic species pangenome msp_2014). It holds 5 reactions.
The model file names no subsystems; reactions are grouped by the subsystem or pathway that their identifiers have in BiGG, VMH, KEGG or MetaCyc, so a group may be only a fragment of its pathway.

1. 4-Hydroxy-2-oxoglutarate glyoxylate-lyase (rxn00328), EC 4.1.3.16, 4.1.1.3, 4.1.2.14
   4-Hydroxy-2-oxoglutarate => Pyruvate + Glyoxalate  (cytosol)

2. Glycolate:NAD+ oxidoreductase (rxn00512), EC 1.1.1.26, 1.1.1.29
   NADH + Glyoxalate + H+ => NAD + Glycolate  (cytosol)

3. (S)-2-Hydroxy-acid:oxygen 2-oxidoreductase (rxn00333), EC 1.1.3.15
   O2 + Glycolate => H2O2 + Glyoxalate  (cytosol)

4. Glycol:NAD+ oxidoreductase (rxn01305), EC 1.1.1.77
   NAD + 1,2-Ethanediol <=> NADH + H+ + Glycolaldehyde  (cytosol)

5. glycolaldehyde:NAD+ oxidoreductase (rxn00979), EC 1.2.1.21
   H2O + NAD + Glycolaldehyde => NADH + 2 H+ + Glycolate  (cytosol)